GMP biosynthesis in Apis cerana cerana

Class: Purine metabolism. Proteins placed by automatic annotation (unreviewed entries).

Other members. Genes: APICC_03991 (A0A2A3E812)
